Branched-chain-amino-acid aminotransferase, cytosolic (Bcat1, UniProt P54690)

Organism: Rattus norvegicus
EC: 2.6.1.42

Reactions catalysed:
L-Valine + Oxoglutaric acid => α-Ketoisovaleric acid + L-Glutamic acid
L-Leucine + Oxoglutaric acid => Ketoleucine + L-Glutamic acid
L-Isoleucine + Oxoglutaric acid => 3-Methyl-2-oxovaleric acid + L-Glutamic acid

Function:
Catalyzes the first reaction in the catabolism of the essential branched chain amino acids leucine, isoleucine, and valine.